Organism: Utricularia gibba
Source: MapMan bin assignment (PLAZA 5.0)

Genes assigned to this bin (1):
- unitig_0.g2002

MapMan bin: Cell cycle organisation > DNA replication > initiation > GINS DNA replication fork maintenance complex > component PSF1
Identifier: 13.2.2.5.1
Parent bin: Cell cycle organisation > DNA replication > initiation > GINS DNA replication fork maintenance complex
